Glycine biosynthesis in Halomonas campaniensis

Class: Amino-acid biosynthesis. Proteins placed by automatic annotation (unreviewed entries).

Sub-pathway: glycine from L-serine
Step 1 of 1: glycine hydroxymethyltransferase (EC 2.1.2.1). Genes: glyA (JI62_16305, A0A246RYE3), glyA (JI62_07540, A0A246S3A2), glyA (BDK63_000390, A0A7W5K086)
  (6R)-5,10-methylene-5,6,7,8-tetrahydrofolate + glycine + H2O = (6S)-5,6,7,8-tetrahydrofolate + L-serine [RHEA:15481]
